Organism: Cucumis sativus
Source: PlantRegMap
Method: promoter scan with the factor's binding motif, no further support

Genes with the motif in their promoter (144):
Cucsa.001840, Cucsa.002320, Cucsa.005190, Cucsa.012860, Cucsa.012960, Cucsa.022910, Cucsa.031650, Cucsa.032320, Cucsa.032930, Cucsa.034510, Cucsa.042270, Cucsa.043080, Cucsa.043580, Cucsa.043590, Cucsa.043990, Cucsa.044500, Cucsa.046580, Cucsa.046590, Cucsa.051650, Cucsa.058800, Cucsa.059790, Cucsa.066450, Cucsa.066460, Cucsa.067020, Cucsa.067880,
Cucsa.069720, Cucsa.073210, Cucsa.074430, Cucsa.077510, Cucsa.079490.2, Cucsa.081360, Cucsa.085750, Cucsa.088030, Cucsa.091710, Cucsa.091840, Cucsa.094340, Cucsa.096560, Cucsa.096830, Cucsa.097810, Cucsa.100820, Cucsa.101970, Cucsa.103820, Cucsa.104700, Cucsa.108280, Cucsa.108450, Cucsa.111180, Cucsa.112120, Cucsa.112820, Cucsa.113010, Cucsa.117430.1,
Cucsa.118840, Cucsa.119880, Cucsa.120290, Cucsa.126100, Cucsa.128590, Cucsa.129090, Cucsa.132510, Cucsa.133210, Cucsa.135610, Cucsa.135810, Cucsa.138810, Cucsa.139090, Cucsa.142690, Cucsa.143780, Cucsa.146760, Cucsa.158210, Cucsa.158410, Cucsa.160550, Cucsa.163000, Cucsa.170800, Cucsa.176530, Cucsa.184820, Cucsa.185400, Cucsa.186150, Cucsa.195200,
Cucsa.195620, Cucsa.197450, Cucsa.199110, Cucsa.201950, Cucsa.202540, Cucsa.205760, Cucsa.206980, Cucsa.207620, Cucsa.213720, Cucsa.228480, Cucsa.229220, Cucsa.237660, Cucsa.240990, Cucsa.241640, Cucsa.245480, Cucsa.248820, Cucsa.249000, Cucsa.251570, Cucsa.256600, Cucsa.257030, Cucsa.257600, Cucsa.258410, Cucsa.261740, Cucsa.273690, Cucsa.274770,
Cucsa.282720, Cucsa.285430, Cucsa.285470, Cucsa.285920, Cucsa.286660, Cucsa.288920, Cucsa.295380, Cucsa.304720, Cucsa.309020, Cucsa.309300, Cucsa.310400, Cucsa.312910, Cucsa.318500, Cucsa.319330, Cucsa.322400, Cucsa.322540, Cucsa.322680, Cucsa.338440, Cucsa.340450, Cucsa.340540, Cucsa.340950, Cucsa.341240, Cucsa.349810, Cucsa.350810, Cucsa.352270,
Cucsa.352520, Cucsa.352660, Cucsa.353070, Cucsa.356390, Cucsa.357550, Cucsa.362520, Cucsa.366740, Cucsa.366810, Cucsa.374230, Cucsa.381840, Cucsa.383180, Cucsa.387680, Cucsa.388210, Cucsa.391600, Cucsa.392060, Cucsa.394310, Cucsa.395580, Cucsa.397230, Cucsa.397820

Regulon: Cucsa.302100 targets
